Organism: Cognatishimia activa. Proteins placed by automatic annotation (unreviewed entries).

Sub-pathway: L-tryptophan from chorismate
Step 1 of 5: anthranilate synthase (EC 4.1.3.27). Genes: trpE (TA5114_02860, A0A0P1JB13)
  chorismate + L-glutamine = anthranilate + pyruvate + L-glutamate + H(+) [RHEA:21732]
Step 2 of 5: anthranilate phosphoribosyltransferase (EC 2.4.2.18). Genes: trpD (TA5114_02857, A0A0P1IZ07)
  N-(5-phospho-beta-D-ribosyl)anthranilate + diphosphate = 5-phospho-alpha-D-ribose 1-diphosphate + anthranilate [RHEA:11768]
Step 3 of 5: phosphoribosylanthranilate isomerase (EC 5.3.1.24). Genes: trpF (TA5114_02405, A0A0P1ISY1)
  N-(5-phospho-beta-D-ribosyl)anthranilate = 1-(2-carboxyphenylamino)-1-deoxy-D-ribulose 5-phosphate [RHEA:21540]
Step 4 of 5: indole-3-glycerol-phosphate synthase (EC 4.1.1.48). Genes: trpC (TA5114_02855, A0A0P1ITZ2)
  1-(2-carboxyphenylamino)-1-deoxy-D-ribulose 5-phosphate + H(+) = (1S,2R)-1-C-(indol-3-yl)glycerol 3-phosphate + CO2 + H2O [RHEA:23476]
Step 5 of 5: tryptophan synthase (EC 4.2.1.20). Genes: trpB (TA5114_02406, A0A0P1IST9), trpA (TA5114_02424, A0A0P1IXI0)
  (1S,2R)-1-C-(indol-3-yl)glycerol 3-phosphate + L-serine = D-glyceraldehyde 3-phosphate + L-tryptophan + H2O [RHEA:10532]

Pathway: L-tryptophan biosynthesis (amino-acid biosynthesis) in Cognatishimia activa.
